Hexose metabolism in Galbibacter orientalis DSM 19592

Class: Carbohydrate metabolism. Proteins placed by automatic annotation (unreviewed entries).

Member: aldose 1-epimerase (EC 5.1.3.3). Genes: JoomaDRAFT_0359 (I3C1C3), JoomaDRAFT_2657 (I3C7N6), JoomaDRAFT_3792 (I3CAS9)
  alpha-D-glucose = beta-D-glucose [RHEA:10264]
Other members. Genes: JoomaDRAFT_2476 (I3C762)
